Coenzyme A biosynthesis in Flavobacterium fluviale

Class: Cofactor biosynthesis. Proteins placed by automatic annotation (unreviewed entries).

Sub-pathway: CoA from (R)-pantothenate
Step 1 of 5: pantothenate kinase (EC 2.7.1.33). Genes: coaX (HYN86_06540, A0A344LQT3)
  (R)-pantothenate + ATP = (R)-4'-phosphopantothenate + ADP + H(+) [RHEA:16373]
Step 3 of 5: phosphopantothenoylcysteine decarboxylase (EC 4.1.1.36); phosphopantothenate--cysteine ligase (CTP) (EC 6.3.2.5). Genes: coaBC (HYN86_12685, A0A344LU10)
  N-[(R)-4-phosphopantothenoyl]-L-cysteine + H(+) = (R)-4'-phosphopantetheine + CO2 [RHEA:16793]
  (R)-4'-phosphopantothenate + L-cysteine + CTP = N-[(R)-4-phosphopantothenoyl]-L-cysteine + CMP + diphosphate + H(+) [RHEA:19397]
Step 4 of 5: pantetheine-phosphate adenylyltransferase (EC 2.7.7.3). Genes: coaD (HYN86_12215, A0A344LTS5)
  (R)-4'-phosphopantetheine + ATP + H(+) = 3'-dephospho-CoA + diphosphate [RHEA:19801]
Step 5 of 5: dephospho-CoA kinase (EC 2.7.1.24). Genes: coaE (HYN86_12715, A0A344LU16)
  3'-dephospho-CoA + ATP = ADP + CoA + H(+) [RHEA:18245]
